Acetyl-CoA biosynthesis in Jhaorihella thermophila

Class: Metabolic intermediate biosynthesis. Proteins placed by automatic annotation (unreviewed entries).

Sub-pathway: acetyl-CoA from acetate
Step 1 of 2: acetate kinase (EC 2.7.2.1). Genes: ackA (SAMN05421751_10768, A0A1H5W1R7)
  acetate + ATP = acetyl phosphate + ADP [RHEA:11352]
